Cyanoamino acid metabolism - Qipengyuania xiapuensis
KEGG pathway qxi00460
Organism: Qipengyuania xiapuensis (Prokaryotes > Bacteria > Alphaproteobacteria > Qipengyuania)
Projected from a reference pathway through KEGG orthologs, so not all of it need apply to this organism.
Only part of this genome's gene assignments is listed here.
Class: Metabolism > Metabolism of other amino acids

Reactions:
  L-Asparagine => L-Aspartate. L-Asparagine + H2O <=> L-Aspartate + Ammonia (R00485, EC 3.5.1.1). Catalysed by L-asparaginase: K3162_04880.
  3-Cyano-L-alanine => gamma-Glutamyl-beta-cyanoalanine. 3-Cyano-L-alanine + L-Glutamate <=> gamma-Glutamyl-beta-cyanoalanine + H2O (R03970, EC 2.3.2.2). Catalysed by gamma-glutamyltranspeptidase / glutathione hydrolase: ggt (K3162_08215), ggt (K3162_11975).
  3-Aminopropiononitrile => gamma-Glutamyl-beta-aminopropiononitrile. 3-Aminopropiononitrile + L-Glutamate <=> gamma-Glutamyl-beta-aminopropiononitrile + H2O (R03971, EC 2.3.2.2). Catalysed by gamma-glutamyltranspeptidase / glutathione hydrolase: ggt.
  Dhurrin => (S)-4-Hydroxymandelonitrile. Dhurrin + H2O <=> (S)-4-Hydroxymandelonitrile + beta-D-Glucose (R10035, EC 3.2.1.21). Catalysed by beta-glucosidase: K3162_05525.
  Prunasin => Mandelonitrile. Prunasin + H2O <=> Mandelonitrile + D-Glucose (R02558, EC 3.2.1.21). Catalysed by beta-glucosidase: K3162_05525.
  Amygdalin => Prunasin. Prunasin + D-Glucose <=> Amygdalin + H2O (R02985, EC 3.2.1.21). Catalysed by beta-glucosidase: K3162_05525.
  Lotaustralin => (2R)-2-Hydroxy-2-methylbutanenitrile. Lotaustralin + H2O <=> (2R)-2-Hydroxy-2-methylbutanenitrile + beta-D-Glucose (R10039, EC 3.2.1.21). Catalysed by beta-glucosidase: K3162_05525.
  Linamarin => Acetone cyanohydrin. Linamarin + H2O <=> Acetone cyanohydrin + beta-D-Glucose (R10040, EC 3.2.1.21). Catalysed by beta-glucosidase: K3162_05525.
